Organism: Hufsiella arboris. Proteins placed by automatic annotation (unreviewed entries).

Sub-pathway: 2-oxobutanoate from L-threonine
Step 1 of 1: threonine ammonia-lyase (EC 4.3.1.19). Genes: ilvA (GS399_07190, A0A7K1Y833)
  L-threonine = 2-oxobutanoate + NH4(+) [RHEA:22108]

Sub-pathway: L-isoleucine from 2-oxobutanoate
Step 1 of 4: acetolactate synthase (EC 2.2.1.6). Genes: ilvB (GS399_07145, A0A7K1Y824), ilvN (GS399_07150, A0A7K1Y835)
  2 pyruvate + H(+) = (2S)-2-acetolactate + CO2 [RHEA:25249]
Step 3 of 4: dihydroxy-acid dehydratase (EC 4.2.1.9). Genes: ilvD (GS399_07140, A0A7K1Y821)
  (2R)-2,3-dihydroxy-3-methylbutanoate = 3-methyl-2-oxobutanoate + H2O [RHEA:24809]
  (2R,3R)-2,3-dihydroxy-3-methylpentanoate = (S)-3-methyl-2-oxopentanoate + H2O [RHEA:27694]
Step 4 of 4: branched-chain-amino-acid transaminase (EC 2.6.1.42). Genes: GS399_00460 (A0A7K1Y4B9)
  L-isoleucine + 2-oxoglutarate = (S)-3-methyl-2-oxopentanoate + L-glutamate [RHEA:24801]
  L-valine + 2-oxoglutarate = 3-methyl-2-oxobutanoate + L-glutamate [RHEA:24813]
  L-leucine + 2-oxoglutarate = 4-methyl-2-oxopentanoate + L-glutamate [RHEA:18321]

Not placed at a step:
Other members. Genes: ilvC (GS399_07155, A0A7K1Y840)

Pathway: L-isoleucine biosynthesis (amino-acid biosynthesis) in Hufsiella arboris.
